L-arginine biosynthesis III (via N-acetyl-L-citrulline) in Saccharina japonica
Subsystem of sjapgem S.japonica carotenoid curated, a genome-scale metabolic model of Saccharina japonica. It holds 8 reactions and 12 genes.

reaction | equation | compartment | EC | gene rule | PMID
N-acetylornithine aminotransferase | N-acetyl-L-ornithine + 2-oxoglutarate <=> L-glutamate + N-acetyl-L-glutamate 5-semialdehyde | cytosol | - | SJ07216 | -
N-acetyl-gamma-glutamyl-phosphate reductase | phosphate + N-acetyl-L-glutamate 5-semialdehyde + NADP+ <=> N-acetylglutamyl-phosphate + H+ + NADPH | cytosol | - | (SJ17774) or (SJ08677) | -
acetylglutamate kinase | ATP + N-acetyl-L-glutamate <=> N-acetylglutamyl-phosphate + ADP | cytosol | - | SJ09366 | -
N-acetylglutamate synthase | L-glutamate + acetyl-CoA <=> H+ + N-acetyl-L-glutamate + CoA | cytosol | - | (SJ05827) or (SJ18007) | -
carbamoyl phosphate synthetase | 2 ATP + L-glutamine + hydrogencarbonate + H2O => L-glutamate + carbamoyl phosphate + 2 ADP + phosphate + 2 H+ | cytosol | - | (SJ15949) or (SJ17851) | -
acetylcitrulline deacetylase | H2O + N-acetyl-L-citrulline => acetate + L-citrulline | cytosol | - | (SJ01931) or (SJ22394) | -
argininosuccinate synthase | L-aspartate + L-citrulline + ATP => H+ + L-arginino-succinate + diphosphate + AMP | cytosol | - | SJ10377 | -
argininosuccinate lyase | L-arginino-succinate <=> L-arginine + fumarate | cytosol | - | SJ20639 | -

Genes: SJ09366, SJ07216, SJ20639, SJ10377, SJ15949, SJ17851, SJ17774, SJ08677, SJ05827, SJ18007, SJ01931, SJ22394